Sulfur metabolism in Blautia luti ERR1022337
Subsystem of AGORA2 Blautia luti ERR1022337, a genome-scale metabolic model of Blautia luti ERR1022337, version 2.01. It holds 3 reactions and 7 genes.

1. AMP,sulfite:(FAD) oxidoreductase (AMPSO3OX), EC 1.8.99.2
   AMP + FAD + 2 H+ + Sulfite <-> 5-adenylyl sulfate(2-) + FADH2  (cytosol)
   Genes: ERR1022337.contigs.RAST.CDS.1081 and ERR1022337.contigs.RAST.CDS.1080

2. Sulfate adenyltransferase (SADT2), EC 2.7.7.4
   ATP + GTP + H2O + sulfate -> 5-adenylyl sulfate(2-) + GDP + phosphate + Diphosphate  (cytosol)
   Genes: ERR1022337.contigs.RAST.CDS.1082 and ERR1022337.contigs.RAST.CDS.1083

3. Thioredoxin reductase (EC 1.8.1.9) (TRDRr)
   H+ + NADPH + Oxidized thioredoxin <-> NADP+ + Reduced thioredoxin  (cytosol)
   Genes: ERR1022337.contigs.RAST.CDS.1714 or ERR1022337.contigs.RAST.CDS.884 or ERR1022337.contigs.RAST.CDS.2904